Organism: Polystyrenella longa Pla110, genome GCF_007750395.1 (Planctomycetota); 1 of 4 orthologous groups of one pathway present.

- TamB, Autotransporter translocation and assembly protein TamB (COG2911): Pla110_RS12790 (WP_144996142.1, 1122 aa)
Not found in this genome: FhaC (COG2831), Hia (COG5295), EstA (COG5571)

Pathway or system: Type V secretion system.
